Peptidoglycan recycling in Shewanella halifaxensis HAW-EB4

Class: Cell wall biogenesis. Proteins placed by automatic annotation (unreviewed entries).

Member: UDP-N-acetylmuramate L-alanyl-gamma-D-glutamyl-meso-2,6-diaminoheptanedioate ligase (EC 6.3.2.45). Genes: mpl (Shal_0743, B0TTH5)
  UDP-N-acetyl-alpha-D-muramate + L-alanyl-gamma-D-glutamyl-meso-2,6-diaminopimelate + ATP = UDP-N-acetyl-alpha-D-muramoyl-L-alanyl-gamma-D-glutamyl-meso-2,6-diaminopimelate + ADP + phosphate + H(+) [RHEA:29563]
Other members. Genes: nagZ (Shal_1609, B0TP18)
